A KEGG organism pathway
Organism: Serratia nematodiphila (Prokaryotes > Bacteria > Enterobacteria > Serratia)
The steps and any description are KEGG's general ones. This genome's genes are matched to them by orthology.

## Reaction sequence 1 (genes listed for only part of it)
(1) Sulfur-carrier protein => Adenylyl-[sulfur-carrier protein]. Sulfur-carrier protein + ATP <=> Adenylyl-[sulfur-carrier protein] + Diphosphate (R07459, EC 2.7.7.73). Catalysed by sulfur carrier protein ThiS adenylyltransferase: NLX84_01205.
(2) Adenylyl-[sulfur-carrier protein] => Thiocarboxy-[sulfur-carrier protein]. [Enzyme]-S-sulfanylcysteine + Adenylyl-[sulfur-carrier protein] + Reduced acceptor <=> AMP + Thiocarboxy-[sulfur-carrier protein] + [Enzyme]-cysteine + Acceptor (R07461, EC 2.8.1.4). Catalysed by tRNA uracil 4-sulfurtransferase: thiI (NLX84_05015).
(3) New starting compound: L-Tyrosine => Iminoglycine. L-Tyrosine + S-Adenosyl-L-methionine + Reduced acceptor <=> Iminoglycine + 4-Cresol + 5'-Deoxyadenosine + L-Methionine + Acceptor (R10246, EC 4.1.99.19). Catalysed by 2-iminoacetate synthase: thiH (NLX84_01190).
(4) 1-Deoxy-D-xylulose 5-phosphate + Iminoglycine + Thiocarboxy-[sulfur-carrier protein] => 2-[(2R,5Z)-2-Carboxy-4-methylthiazol-5(2H)-ylidene]ethyl phosphate. 1-Deoxy-D-xylulose 5-phosphate + Iminoglycine + Thiocarboxy-[sulfur-carrier protein] <=> 2-[(2R,5Z)-2-Carboxy-4-methylthiazol-5(2H)-ylidene]ethyl phosphate + Sulfur-carrier protein + 2 H2O (R10247, EC 2.8.1.10). Catalysed by thiazole synthase: NLX84_01195.
(5) 2-[(2R,5Z)-2-Carboxy-4-methylthiazol-5(2H)-ylidene]ethyl phosphate => 2-(2-Carboxy-4-methylthiazol-5-yl)ethyl phosphate. Reaction R09977. No gene is listed for this step.
(6) New starting compound: Aminoimidazole ribotide => 4-Amino-2-methyl-5-(phosphooxymethyl)pyrimidine. Aminoimidazole ribotide + S-Adenosyl-L-methionine <=> 4-Amino-2-methyl-5-(phosphooxymethyl)pyrimidine + 5'-Deoxyadenosine + L-Methionine + Formate + CO (R03472, EC 4.1.99.17). Catalysed by phosphomethylpyrimidine synthase: thiC (NLX84_01215).
(7) 4-Amino-2-methyl-5-(phosphooxymethyl)pyrimidine => 4-Amino-5-hydroxymethyl-2-methylpyrimidine diphosphate. ATP + 4-Amino-2-methyl-5-(phosphooxymethyl)pyrimidine <=> ADP + 4-Amino-5-hydroxymethyl-2-methylpyrimidine diphosphate (R04509, EC 2.7.4.7). Catalysed by hydroxymethylpyrimidine/phosphomethylpyrimidine kinase: thiD (NLX84_18485).
(8) 4-Amino-5-hydroxymethyl-2-methylpyrimidine diphosphate + 2-(2-Carboxy-4-methylthiazol-5-yl)ethyl phosphate => Thiamin monophosphate. 4-Amino-5-hydroxymethyl-2-methylpyrimidine diphosphate + 2-(2-Carboxy-4-methylthiazol-5-yl)ethyl phosphate <=> Thiamin monophosphate + Diphosphate + CO2 (R10712, EC 2.5.1.3). Catalysed by thiamine-phosphate pyrophosphorylase: thiE (NLX84_01210).
(9) Thiamin monophosphate => Thiamin diphosphate. ATP + Thiamin monophosphate <=> ADP + Thiamin diphosphate (R00617, EC 2.7.4.16). Catalysed by thiamine-monophosphate kinase: thiL (NLX84_04985).

## Reaction sequence 2
(1) 5-(2-Hydroxyethyl)-4-methylthiazole => 4-Methyl-5-(2-phosphooxyethyl)thiazole. ATP + 5-(2-Hydroxyethyl)-4-methylthiazole <=> ADP + 4-Methyl-5-(2-phosphooxyethyl)thiazole (R04448, EC 2.7.1.50). Catalysed by hydroxyethylthiazole kinase: thiM (NLX84_18490).
(2) New starting compound: 4-Amino-5-hydroxymethyl-2-methylpyrimidine => 4-Amino-2-methyl-5-(phosphooxymethyl)pyrimidine. ATP + 4-Amino-5-hydroxymethyl-2-methylpyrimidine <=> ADP + 4-Amino-2-methyl-5-(phosphooxymethyl)pyrimidine (R03471, EC 2.7.1.49). Catalysed by hydroxymethylpyrimidine/phosphomethylpyrimidine kinase: thiD.
(3) 4-Amino-2-methyl-5-(phosphooxymethyl)pyrimidine => 4-Amino-5-hydroxymethyl-2-methylpyrimidine diphosphate. Reaction R04509 (thiD), as in step 7 of reaction sequence 1.
(4) 4-Amino-5-hydroxymethyl-2-methylpyrimidine diphosphate + 4-Methyl-5-(2-phosphooxyethyl)thiazole => Thiamin monophosphate. 4-Amino-5-hydroxymethyl-2-methylpyrimidine diphosphate + 4-Methyl-5-(2-phosphooxyethyl)thiazole <=> Diphosphate + Thiamin monophosphate (R03223, EC 2.5.1.3). Catalysed by thiamine-phosphate pyrophosphorylase: thiE.

## Further reactions
Thiamin monophosphate => Thiamine. Thiamin monophosphate + H2O <=> Thiamine + Orthophosphate (R02135, EC 3.1.3.1, 3.1.3.100). Catalysed by alkaline phosphatase: phoA (NLX84_07590), NLX84_21740; ribosome biogenesis GTPase / thiamine phosphate phosphatase: rsgA (NLX84_01600).
Thiamin diphosphate => Thiamin monophosphate. Thiamin diphosphate + H2O <=> Thiamin monophosphate + Orthophosphate (R00615, EC 3.6.1.-). Catalysed by ribosome biogenesis GTPase / thiamine phosphate phosphatase: rsgA.
Thiamin diphosphate => Thiamin triphosphate. Thiamin diphosphate + ADP <=> Thiamin triphosphate + AMP (R11319, EC 2.7.4.3). Catalysed by adenylate kinase: adk (NLX84_05335).
Thiamine => 4-Amino-5-hydroxymethyl-2-methylpyrimidine + 5-(2-Hydroxyethyl)-4-methylthiazole. Thiamine + H2O <=> 4-Amino-5-hydroxymethyl-2-methylpyrimidine + 5-(2-Hydroxyethyl)-4-methylthiazole + H+ (R02133, EC 3.5.99.2). Catalysed by thiaminase (transcriptional activator TenA): NLX84_15905.
Thiamine => Thiamin monophosphate. ATP + Thiamine <=> ADP + Thiamin monophosphate (R02134, EC 2.7.1.89). Catalysed by thiamine kinase: thiK (NLX84_09490).
4-Amino-5-aminomethyl-2-methylpyrimidine => 4-Amino-5-hydroxymethyl-2-methylpyrimidine. 4-Amino-5-aminomethyl-2-methylpyrimidine + H2O <=> 4-Amino-5-hydroxymethyl-2-methylpyrimidine + Ammonia (R09993, EC 3.5.99.2). Catalysed by thiaminase (transcriptional activator TenA): NLX84_15905.
D-Glyceraldehyde 3-phosphate + Pyruvate => 1-Deoxy-D-xylulose 5-phosphate. Pyruvate + D-Glyceraldehyde 3-phosphate <=> 1-Deoxy-D-xylulose 5-phosphate + CO2 (R05636, EC 2.2.1.7). Catalysed by 1-deoxy-D-xylulose-5-phosphate synthase: dxs (NLX84_05000).
[Enzyme]-cysteine + L-Cysteine => [Enzyme]-S-sulfanylcysteine. [Enzyme]-cysteine + L-Cysteine <=> [Enzyme]-S-sulfanylcysteine + L-Alanine (R07460, EC 2.8.1.7). Catalysed by cysteine desulfurase: iscS (NLX84_18720).

## Compounds on the reference map, across all species
NAD+; Pyridoxal phosphate; Pyruvate; Glycine; Thiamin diphosphate; L-Tyrosine; L-Cysteine; D-Glyceraldehyde 3-phosphate; Thiamine; Thiamin monophosphate; 4-Amino-5-hydroxymethyl-2-methylpyrimidine; Thiamine acetic acid; Thiamin triphosphate; Aminoimidazole ribotide; 5-(2-Hydroxyethyl)-4-methylthiazole; 4-Methyl-5-(2-phosphooxyethyl)thiazole; 4-Amino-2-methyl-5-(phosphooxymethyl)pyrimidine; 4-Amino-5-hydroxymethyl-2-methylpyrimidine diphosphate; Thiamine aldehyde; 1-Deoxy-D-xylulose 5-phosphate; Iminoglycine; Sulfur-carrier protein; [Enzyme]-cysteine; [Enzyme]-S-sulfanylcysteine; Adenylyl-[sulfur-carrier protein]; Thiocarboxy-[sulfur-carrier protein]; N-Formyl-4-amino-5-aminomethyl-2-methylpyrimidine; 2-[(2R,5Z)-2-Carboxy-4-methylthiazol-5(2H)-ylidene]ethyl phosphate; 2-(2-Carboxy-4-methylthiazol-5-yl)ethyl phosphate; 4-Amino-5-aminomethyl-2-methylpyrimidine; ADP-5-ethyl-4-methylthiazole-2-carboxylate

Name of this pathway: Thiamine metabolism - Serratia nematodiphila
KEGG pathway snem00730
Class: Metabolism > Metabolism of cofactors and vitamins

## Modules complete in this genome
Thiamine biosynthesis, prokaryotes, AIR (+ DXP/tyrosine) => TMP/TPP (M00127)
Thiamine salvage pathway, HMP/HET => TMP (M00899)

## Related pathways
Glycolysis / Gluconeogenesis; Purine metabolism; Glycine, serine and threonine metabolism; Cysteine and methionine metabolism; Phenylalanine, tyrosine and tryptophan biosynthesis; Vitamin B6 metabolism
